Virion - Human immunodeficiency virus - Lates calcarifer (barramundi perch)
KEGG pathway lcf03260
Organism: Lates calcarifer (barramundi perch) (Eukaryotes > Animals > Fishes > other Teleostei)
The steps and any description are KEGG's general ones. This genome's genes are matched to them by orthology.
Class: Genetic Information Processing > Information processing in viruses

## Genes
  cd4-1 (108880732): T-cell surface glycoprotein CD4 [K06454]
  108875796: C-type lectin domain family 4 member M-like [K06563]
  108875798: C-type lectin domain family 4 member M [K06563]
  108885756: C-type lectin domain family 4 member M isoform X2 [K06563]
